Menaquinone biosynthesis in Tenacibaculum holothuriorum

Class: Quinol/quinone metabolism. Proteins placed by automatic annotation (unreviewed entries).

Sub-pathway: menaquinol from 1,4-dihydroxy-2-naphthoate
Step 1 of 2: 1,4-dihydroxy-2-naphthoate polyprenyltransferase (EC 2.5.1.74). Genes: menA (WH52_06075, A0A1Y2PDT4)
  an all-trans-polyprenyl diphosphate + 1,4-dihydroxy-2-naphthoate + H(+) = a 2-demethylmenaquinol + CO2 + diphosphate [RHEA:26478]
Step 2 of 2: demethylmenaquinone methyltransferase (EC 2.1.1.163). Genes: menG (WH52_11310, A0A1Y2PAG5)
  a 2-demethylmenaquinol + S-adenosyl-L-methionine = a menaquinol + S-adenosyl-L-homocysteine + H(+) [RHEA:42640]

Not placed at a step:
Member: 2-succinyl-5-enolpyruvyl-6-hydroxy-3-cyclohexene-1-carboxylic-acid synthase (EC 2.2.1.9). Genes: menD (WH52_06550, A0A1Y2PD54)
  isochorismate + 2-oxoglutarate + H(+) = 5-enolpyruvoyl-6-hydroxy-2-succinyl-cyclohex-3-ene-1-carboxylate + CO2 [RHEA:25593]
Member: 1,4-dihydroxy-2-naphthoyl-CoA synthase (EC 4.1.3.36). Genes: menB (WH52_06535, A0A1Y2PD77)
  2-succinylbenzoyl-CoA + H(+) = 1,4-dihydroxy-2-naphthoyl-CoA + H2O [RHEA:26562]
